S-adenosylmethioninamine biosynthesis in Phellinidium pouzarii

Class: Amine and polyamine biosynthesis. Proteins placed by automatic annotation (unreviewed entries).

Other members. Genes: EW145_g2749 (A0A4S4LA65)
